MapMan bin: Lipid metabolism > fatty acid biosynthesis > citrate shuttle > cytosolic NADP-dependent malic enzyme
Species: Oropetium thomaeum
Database: MapMan bin assignment (PLAZA 5.0)
Identifier: 5.1.1.4
Parent bin: Lipid metabolism > fatty acid biosynthesis > citrate shuttle

Genes assigned to this bin (5):
Ot_Chr3_gn34425, Ot_Chr3_gn34453, Ot_Chr5_gn36347, Ot_Chr3_gn33940, Ot_Chr3_g12464
